Organism: Boechera stricta
Source: PlantRegMap
Method: promoter scan with the factor's binding motif, no further support

Genes with the motif in their promoter (613):
Bostr.0124s0022, Bostr.0124s0055, Bostr.0124s0056, Bostr.0124s0157, Bostr.0124s0176, Bostr.0142s0003, Bostr.0556s0019, Bostr.0556s0020, Bostr.0556s0050, Bostr.0556s0104, Bostr.0556s0154, Bostr.0556s0206, Bostr.0556s0207, Bostr.0556s0253, Bostr.0556s0368, Bostr.0556s0392, Bostr.0556s0413, Bostr.0556s0587, Bostr.0556s0601, Bostr.0556s0641, Bostr.0556s0774, Bostr.0556s0791, Bostr.0556s0792, Bostr.0568s0001, Bostr.0568s0023,
Bostr.0568s0054, Bostr.0568s0073, Bostr.0568s0137, Bostr.0568s0166, Bostr.0568s0196, Bostr.0568s0198, Bostr.0568s0250, Bostr.0568s0294, Bostr.0568s0383, Bostr.0568s0453, Bostr.0568s0467, Bostr.0568s0472, Bostr.0568s0518, Bostr.0597s0115, Bostr.0597s0207, Bostr.0597s0209, Bostr.0597s0210, Bostr.0697s0018, Bostr.0697s0049, Bostr.0697s0074, Bostr.0899s0004, Bostr.10040s0098, Bostr.10040s0130, Bostr.10040s0212, Bostr.10040s0249,
Bostr.10040s0284, Bostr.10058s0040, Bostr.10064s0004, Bostr.10064s0045, Bostr.10199s0014, Bostr.10199s0103, Bostr.10199s0136, Bostr.10199s0159, Bostr.10273s0009, Bostr.10273s0023, Bostr.10273s0103, Bostr.10273s0109, Bostr.10273s0152, Bostr.10273s0263, Bostr.10399s0001, Bostr.1040s0055, Bostr.10689s0027, Bostr.10689s0120, Bostr.10689s0134, Bostr.11568s0009, Bostr.11568s0042, Bostr.11568s0048, Bostr.11774s0005, Bostr.11793s0092, Bostr.11793s0103,
Bostr.11793s0119, Bostr.12302s0042, Bostr.12302s0053, Bostr.12302s0074, Bostr.12302s0102, Bostr.12302s0111, Bostr.12302s0124, Bostr.12302s0152, Bostr.12302s0154, Bostr.12302s0165, Bostr.12659s0043, Bostr.12659s0073, Bostr.12659s0093, Bostr.12659s0189, Bostr.12659s0222, Bostr.12659s0252, Bostr.12659s0257, Bostr.12659s0273, Bostr.12659s0325, Bostr.12659s0374, Bostr.13083s0016, Bostr.13083s0056, Bostr.13083s0057, Bostr.13083s0068, Bostr.13129s0040,
Bostr.13129s0042, Bostr.13129s0157, Bostr.13129s0258, Bostr.13129s0372, Bostr.13129s0476, Bostr.13129s0505, Bostr.13129s0507, Bostr.13158s0016, Bostr.13158s0051, Bostr.13158s0065, Bostr.13158s0125, Bostr.13158s0157, Bostr.13158s0224, Bostr.13158s0335, Bostr.13158s0361, Bostr.13175s0032, Bostr.13208s0001, Bostr.13208s0002, Bostr.13404s0081, Bostr.13671s0054, Bostr.13671s0113, Bostr.13671s0114, Bostr.13671s0176, Bostr.13671s0246, Bostr.13671s0265,
Bostr.13671s0303, Bostr.13671s0304, Bostr.13671s0346, Bostr.13671s0349, Bostr.1460s0060, Bostr.1460s0171, Bostr.14612s0001, Bostr.14881s0006, Bostr.15654s0011, Bostr.15654s0012, Bostr.15654s0016, Bostr.15654s0031, Bostr.15654s0096, Bostr.15697s0179, Bostr.15697s0218, Bostr.15697s0260, Bostr.15697s0270, Bostr.15697s0345, Bostr.15697s0346, Bostr.15697s0401, Bostr.15774s0126, Bostr.15774s0181, Bostr.15774s0198, Bostr.15774s0243, Bostr.16335s0052,
Bostr.17053s0001, Bostr.17056s0001, Bostr.17584s0008, Bostr.17584s0023, Bostr.17586s0001, Bostr.1774s0017, Bostr.17775s0027, Bostr.17775s0032, Bostr.18308s0001, Bostr.18351s0083, Bostr.18351s0170, Bostr.18351s0184, Bostr.18351s0371, Bostr.18351s0379, Bostr.18351s0386, Bostr.18351s0387, Bostr.18473s0024, Bostr.18473s0030, Bostr.18473s0089, Bostr.18473s0138, Bostr.18473s0148, Bostr.18473s0192, Bostr.18473s0206, Bostr.18473s0217, Bostr.18473s0269,
Bostr.18473s0302, Bostr.18975s0001, Bostr.19046s0003, Bostr.19236s0001, Bostr.19424s0043, Bostr.19424s0109, Bostr.19424s0154, Bostr.19424s0186, Bostr.19424s0311, Bostr.19424s0324, Bostr.19424s0412, Bostr.19424s0462, Bostr.19424s0471, Bostr.19424s0494, Bostr.19424s0503, Bostr.19424s0525, Bostr.19424s0542, Bostr.19424s0544, Bostr.19424s0545, Bostr.19424s0574, Bostr.19424s0616, Bostr.19424s0645, Bostr.19424s0697, Bostr.19424s0776, Bostr.19424s0853,
Bostr.19424s0858, Bostr.19424s0920, Bostr.19424s0932, Bostr.19424s0970, Bostr.19424s1035, Bostr.19424s1058, Bostr.19424s1092, Bostr.19427s0002, Bostr.19961s0001, Bostr.20055s0046, Bostr.20055s0058, Bostr.20129s0001, Bostr.20129s0004, Bostr.20129s0153, Bostr.20129s0169, Bostr.20129s0182, Bostr.20129s0202, Bostr.20129s0292, Bostr.2021s0014, Bostr.2021s0031, Bostr.2021s0061, Bostr.2021s0094, Bostr.2021s0131, Bostr.20505s0052, Bostr.20505s0088,
Bostr.20505s0139, Bostr.20505s0179, Bostr.20821s0001, Bostr.20903s0059, Bostr.20903s0074, Bostr.20903s0113, Bostr.20903s0114, Bostr.20903s0140, Bostr.20903s0183, Bostr.21132s0017, Bostr.2128s0023, Bostr.2128s0061, Bostr.2128s0081, Bostr.2128s0094, Bostr.21524s0001, Bostr.21524s0002, Bostr.21554s0009, Bostr.21554s0013, Bostr.2199s0001, Bostr.22000s0001, Bostr.22157s0027, Bostr.22157s0062, Bostr.22157s0063, Bostr.22252s0002, Bostr.22252s0075,
Bostr.22252s0305, Bostr.22252s0322, Bostr.22252s0325, Bostr.22252s0342, Bostr.22252s0379, Bostr.22495s0006, Bostr.22598s0003, Bostr.22929s0001, Bostr.23794s0062, Bostr.23794s0110, Bostr.23794s0127, Bostr.23794s0306, Bostr.23794s0307, Bostr.23794s0499, Bostr.23794s0545, Bostr.23794s0555, Bostr.23794s0657, Bostr.23794s0710, Bostr.23794s0711, Bostr.23794s0719, Bostr.23798s0001, Bostr.2392s0057, Bostr.2392s0058, Bostr.24399s0034, Bostr.24399s0038,
Bostr.24399s0061, Bostr.24399s0077, Bostr.2444s0001, Bostr.24513s0028, Bostr.24513s0031, Bostr.24513s0033, Bostr.24513s0148, Bostr.24513s0160, Bostr.25219s0056, Bostr.25219s0075, Bostr.25219s0079, Bostr.25219s0091, Bostr.25219s0095, Bostr.25219s0156, Bostr.25219s0417, Bostr.25219s0524, Bostr.25281s0001, Bostr.25463s0074, Bostr.25463s0146, Bostr.25463s0274, Bostr.25463s0332, Bostr.25463s0375, Bostr.25494s0031, Bostr.25542s0009, Bostr.25542s0028,
Bostr.25542s0113, Bostr.25542s0142, Bostr.25542s0145, Bostr.25542s0169, Bostr.25542s0210, Bostr.25570s0005, Bostr.25570s0006, Bostr.2570s0066, Bostr.2570s0098, Bostr.2570s0206, Bostr.2570s0207, Bostr.2570s0219, Bostr.2570s0249, Bostr.2570s0265, Bostr.25993s0003, Bostr.25993s0020, Bostr.25993s0076, Bostr.25993s0228, Bostr.25993s0277, Bostr.25993s0295, Bostr.25993s0302, Bostr.25993s0352, Bostr.25993s0354, Bostr.25993s0395, Bostr.25993s0422,
Bostr.25993s0440, Bostr.25993s0461, Bostr.25993s0560, Bostr.25993s0561, Bostr.26128s0001, Bostr.26128s0002, Bostr.26326s0010, Bostr.26326s0051, Bostr.26326s0093, Bostr.26326s0118, Bostr.26326s0123, Bostr.26326s0139, Bostr.26326s0143, Bostr.26326s0156, Bostr.26326s0175, Bostr.26527s0074, Bostr.26527s0119, Bostr.26527s0236, Bostr.26527s0263, Bostr.26527s0296, Bostr.26675s0001, Bostr.26675s0042, Bostr.26675s0046, Bostr.26675s0069, Bostr.26675s0114,
Bostr.26675s0154, Bostr.26675s0249, Bostr.26675s0345, Bostr.26675s0362, Bostr.26675s0372, Bostr.26675s0387, Bostr.26675s0388, Bostr.26675s0396, Bostr.26675s0400, Bostr.26689s0001, Bostr.26833s0015, Bostr.26833s0108, Bostr.26833s0166, Bostr.26833s0191, Bostr.26833s0197, Bostr.26833s0318, Bostr.26833s0324, Bostr.26833s0472, Bostr.26833s0714, Bostr.26833s0763, Bostr.26833s0817, Bostr.26833s0820, Bostr.26833s0823, Bostr.26833s0950, Bostr.26833s0951,
Bostr.26959s0087, Bostr.26959s0158, Bostr.26959s0192, Bostr.26959s0208, Bostr.26959s0224, Bostr.26959s0254, Bostr.26959s0283, Bostr.26959s0320, Bostr.26959s0370, Bostr.27299s0001, Bostr.27895s0059, Bostr.27895s0109, Bostr.27895s0147, Bostr.27895s0152, Bostr.27991s0013, Bostr.27991s0018, Bostr.27991s0035, Bostr.27991s0039, Bostr.27991s0074, Bostr.27991s0076, Bostr.27991s0111, Bostr.27991s0159, Bostr.27991s0211, Bostr.27991s0222, Bostr.28243s0014,
Bostr.28243s0072, Bostr.28354s0001, Bostr.28508s0001, Bostr.28508s0002, Bostr.28625s0059, Bostr.28830s0002, Bostr.29027s0001, Bostr.2902s0165, Bostr.2902s0212, Bostr.2902s0233, Bostr.2902s0296, Bostr.2902s0349, Bostr.29223s0031, Bostr.29223s0056, Bostr.29223s0175, Bostr.29223s0177, Bostr.29246s0039, Bostr.29257s0001, Bostr.29505s0013, Bostr.29514s0004, Bostr.29514s0024, Bostr.29514s0049, Bostr.29827s0084, Bostr.29827s0166, Bostr.29827s0207,
Bostr.29827s0216, Bostr.29827s0239, Bostr.29827s0244, Bostr.29827s0245, Bostr.29827s0253, Bostr.29827s0264, Bostr.29827s0277, Bostr.29827s0287, Bostr.29827s0295, Bostr.2983s0017, Bostr.2983s0018, Bostr.2983s0024, Bostr.2983s0058, Bostr.2983s0085, Bostr.2983s0110, Bostr.2983s0125, Bostr.2983s0177, Bostr.2983s0184, Bostr.29863s0003, Bostr.29938s0001, Bostr.29981s0002, Bostr.30057s0045, Bostr.30057s0082, Bostr.30057s0103, Bostr.30163s0001,
Bostr.30222s0001, Bostr.30275s0011, Bostr.30275s0021, Bostr.30275s0196, Bostr.30275s0287, Bostr.30275s0301, Bostr.30275s0421, Bostr.30275s0469, Bostr.30275s0481, Bostr.3148s0174, Bostr.3148s0189, Bostr.3148s0201, Bostr.3148s0216, Bostr.3148s0229, Bostr.3148s0271, Bostr.3279s0013, Bostr.3279s0017, Bostr.3288s0018, Bostr.3288s0032, Bostr.3288s0043, Bostr.3288s0084, Bostr.3288s0124, Bostr.3288s0138, Bostr.3288s0159, Bostr.3288s0184,
Bostr.3359s0020, Bostr.3359s0041, Bostr.3359s0070, Bostr.3359s0078, Bostr.3359s0107, Bostr.3359s0176, Bostr.3359s0180, Bostr.3640s0050, Bostr.3640s0105, Bostr.4262s0001, Bostr.4485s0001, Bostr.4485s0011, Bostr.4824s0035, Bostr.5022s0038, Bostr.5022s0039, Bostr.5022s0076, Bostr.5022s0098, Bostr.5022s0112, Bostr.5224s0019, Bostr.5325s0019, Bostr.5325s0063, Bostr.5325s0112, Bostr.5325s0113, Bostr.5325s0114, Bostr.5325s0130,
Bostr.5325s0134, Bostr.5325s0135, Bostr.5342s0008, Bostr.5342s0011, Bostr.5763s0013, Bostr.6192s0002, Bostr.6251s0004, Bostr.6251s0062, Bostr.6251s0073, Bostr.6251s0075, Bostr.6251s0077, Bostr.6251s0161, Bostr.6251s0162, Bostr.6251s0168, Bostr.6758s0072, Bostr.6773s0007, Bostr.6864s0005, Bostr.6864s0018, Bostr.6864s0122, Bostr.6864s0144, Bostr.6864s0217, Bostr.6864s0220, Bostr.6864s0224, Bostr.6864s0228, Bostr.6864s0245,
Bostr.6864s0289, Bostr.7128s0074, Bostr.7128s0111, Bostr.7128s0113, Bostr.7128s0114, Bostr.7128s0118, Bostr.7128s0151, Bostr.7128s0157, Bostr.7128s0164, Bostr.7128s0193, Bostr.7128s0231, Bostr.7128s0407, Bostr.7128s0476, Bostr.7128s0522, Bostr.7128s0551, Bostr.7128s0560, Bostr.7128s0567, Bostr.7128s0590, Bostr.7128s0627, Bostr.7128s0638, Bostr.7128s0664, Bostr.7128s0689, Bostr.7182s0001, Bostr.7200s0002, Bostr.7200s0045,
Bostr.7200s0046, Bostr.7200s0062, Bostr.7200s0143, Bostr.7200s0185, Bostr.7305s0004, Bostr.7305s0005, Bostr.7305s0038, Bostr.7305s0080, Bostr.7305s0081, Bostr.7522s0001, Bostr.7867s0030, Bostr.7867s0037, Bostr.7867s0050, Bostr.7867s0248, Bostr.7867s0289, Bostr.7867s0360, Bostr.7867s0363, Bostr.7867s0365, Bostr.7867s0366, Bostr.7867s0380, Bostr.7867s0516, Bostr.7867s0602, Bostr.7867s0633, Bostr.7867s0634, Bostr.7867s0701,
Bostr.7867s0786, Bostr.7867s0838, Bostr.7867s0844, Bostr.7867s0891, Bostr.7867s0966, Bostr.7867s1008, Bostr.7867s1029, Bostr.7867s1146, Bostr.7867s1150, Bostr.7867s1415, Bostr.7867s1445, Bostr.7867s1456, Bostr.7867s1465, Bostr.7867s1478, Bostr.7867s1524, Bostr.7867s1528, Bostr.7867s1570, Bostr.7867s1581, Bostr.7867s1604, Bostr.7867s1633, Bostr.7903s0082, Bostr.7903s0112, Bostr.7903s0132, Bostr.8169s0024, Bostr.8169s0052,
Bostr.8819s0001, Bostr.8819s0010, Bostr.8819s0028, Bostr.8819s0050, Bostr.8819s0082, Bostr.8819s0181, Bostr.9345s0035, Bostr.9345s0038, Bostr.9600s0010, Bostr.9638s0073, Bostr.9638s0081, Bostr.9638s0107, Bostr.9686s0002

Regulon: Bostr.28625s0015 targets
